Organism: Triticum dicoccoides
Source: MapMan bin assignment (PLAZA 5.0)

Beta-1,3-galactosyltransferase (16):
- LOC119309940 (beta-1,3-galactosyltransferase 7-like)
- TRIDC1BG022050
- LOC119315420 (probable beta-1,3-galactosyltransferase 2)
- LOC119301792 (beta-1,3-galactosyltransferase 7-like)
- TRIDC7AG044280
- TRIDC3BG061950
- TRIDC6BG024600
- LOC119316877 (beta-1,3-galactosyltransferase 7-like)
- TRIDC7BG040010
- TRIDC7BG057230
- LOC119330336 (probable beta-1,3-galactosyltransferase 2)
- TRIDC7BG001900
- LOC119307465 (probable beta-1,3-galactosyltransferase 8)
- TRIDC6BG038080
- TRIDC7AG013380
- LOC119330564 (probable beta-1,3-galactosyltransferase 2)

Beta-1,6-galactosyltransferase (5):
- LOC119302413 (sialyltransferase-like protein 2)
- TRIDC3AG053390
- TRIDC5BG022360
- LOC119277672 (sialyltransferase-like protein 1)
- LOC119368009 (sialyltransferase-like protein 3)

Beta-1,6-glucuronosyltransferase (2):
TRIDC5AG000150 TRIDC5BG000420

Beta-1,3-arabinofuranosyltransferase (2):
- TRIDC1AG049520
- TRIDC1BG056230

MapMan bin: Cell wall organisation > hemicellulose > arabinogalactan > biosynthesis
Identifier: 21.2.5.1
Parent bin: Cell wall organisation > hemicellulose > arabinogalactan
Child terms with annotated genes: Cell wall organisation > hemicellulose > arabinogalactan > biosynthesis > beta-1,3-galactosyltransferase (16); Cell wall organisation > hemicellulose > arabinogalactan > biosynthesis > beta-1,6-galactosyltransferase (5); Cell wall organisation > hemicellulose > arabinogalactan > biosynthesis > beta-1,6-glucuronosyltransferase (2); Cell wall organisation > hemicellulose > arabinogalactan > biosynthesis > beta-1,3-arabinofuranosyltransferase (RAY) (2)
